Lipoprotein biosynthesis (N-acyl transfer) in Sulfitobacter undariae

Class: Protein modification. Proteins placed by automatic annotation (unreviewed entries).

Member: apolipoprotein N-acyltransferase (EC 2.3.1.269). Genes: lnt (GGR95_000997, A0A7W6E323), lnt (GGR95_003454, A0A7W6EBW6)
  N-terminal S-1,2-diacyl-sn-glyceryl-L-cysteinyl-[lipoprotein] + a glycerophospholipid = N-acyl-S-1,2-diacyl-sn-glyceryl-L-cysteinyl-[lipoprotein] + a 2-acyl-sn-glycero-3-phospholipid + H(+) [RHEA:48228]
